Organism: Succiniclasticum ruminis DSM 9236. Proteins placed by automatic annotation (unreviewed entries).

Sub-pathway: D-glycero-alpha-D-manno-heptose 7-phosphate and D-glycero-beta-D-manno-heptose 7-phosphate from sedoheptulose 7-phosphate
Step 1 of 1: D-sedoheptulose-7-phosphate isomerase (EC 5.3.1.28). Genes: gmhA (SAMN05216245_101195, A0A1I1XIH4)
  2 D-sedoheptulose 7-phosphate = D-glycero-alpha-D-manno-heptose 7-phosphate + D-glycero-beta-D-manno-heptose 7-phosphate [RHEA:27489]

Pathway: D-glycero-D-manno-heptose 7-phosphate biosynthesis (carbohydrate biosynthesis) in Succiniclasticum ruminis DSM 9236.
